Organism: Zapornia atra. Proteins placed by automatic annotation (unreviewed entries).

Member. Genes: Acot11 (ZAPATR_R10207, A0A7L3FGU2)
  butanoyl-CoA + H2O = butanoate + CoA + H(+) [RHEA:40111]
Other members. Genes: Tmem189 (ZAPATR_R07750, A0A7L3FI76)

Pathway: fatty acid metabolism (lipid metabolism) in Zapornia atra.
